Glycerophospholipid metabolism in Brevibacillus parabrevis

Class: Membrane lipid metabolism. Proteins placed by automatic annotation (unreviewed entries).

Member: glycerol-3-phosphate dehydrogenase [NAD(P)(+)] (EC 1.1.1.94); glycerol-3-phosphate dehydrogenase (NAD(+)) (EC 1.1.1.8). Genes: gpsA (BPA01_22830, A0A4Y3PGW9)
  sn-glycerol 3-phosphate + NAD(+) = dihydroxyacetone phosphate + NADH + H(+) [RHEA:11092]
  sn-glycerol 3-phosphate + NADP(+) = dihydroxyacetone phosphate + NADPH + H(+) [RHEA:11096]
Member: heptaprenylglyceryl phosphate synthase (EC 2.5.1.n9). Genes: pcrB (BPA01_28000, A0A4Y3PFB5)
  sn-glycerol 1-phosphate + all-trans-heptaprenyl diphosphate = 3-heptaprenyl-sn-glycero-1-phosphate + diphosphate [RHEA:33495]
